Organism: Populus trichocarpa
Source: PoplarCyc Gramene table (computationally predicted pathway/genome database)

Reactions in order:
1. pyruvate + phosphate + ATP <=> H+ + phosphoenolpyruvate + AMP + diphosphate (EC 2.7.9.1)
   enzyme: pyruvate, phosphate dikinase, encoded by GDPS-52749, GDPS-54025, GDPS-52748, GDPS-52750
2. phosphoenolpyruvate + hydrogen carbonate => phosphate + oxaloacetate (EC 4.1.1.31)
   enzyme: phosphoenolpyruvate carboxylase, encoded by GDPS-49785, GDPS-50688, GDPS-46308, GDPS-48724, GDPS-48990
3. acetyl-CoA + H2O + oxaloacetate => citrate + coenzyme A + H+ (EC 2.3.3.3, 2.3.3.16, 2.3.3.1)
   enzyme: citrate (Si)-synthase, encoded by GDPS-49605, GDPS-48770, GDPS-50531, GDPS-48233
4. citrate <=> cis-aconitate + H2O (EC 4.2.1.3)
   enzyme: aconitate hydratase, encoded by GDPS-48587, GDPS-47675, GDPS-51467, GDPS-50338, GDPS-53139
5. cis-aconitate + H2O <=> D-threo-isocitrate (EC 4.2.1.3)
   enzyme: aconitate hydratase, encoded by GDPS-48587, GDPS-47675, GDPS-51467, GDPS-50338, GDPS-53139
6. D-threo-isocitrate + NADP+ <=> 2-oxoglutarate + CO2 + NADPH (EC 1.1.1.42)
   enzyme: isocitrate dehydrogenase (NADP+), encoded by GDPS-51262, GDPS-49645, GDPS-49436, GDPS-49602, GDPS-45782
7. NAD+ + D-threo-isocitrate => 2-oxoglutarate + NADH + CO2 (EC 1.1.1.286, 1.1.1.41)
   enzyme: isocitrate dehydrogenase (NAD+), encoded by GDPS-48548, GDPS-53727, GDPS-52899, GDPS-46338, GDPS-52682, GDPS-48347
   follows step 5
8. 2-oxoglutarate + L-glutamine + 2 reduced ferredoxin [iron-sulfur] cluster + 2 H+ => 2 L-glutamate + 2 oxidized ferredoxin [iron-sulfur] cluster (EC 1.4.7.1)
   enzyme: glutamate synthase (ferredoxin)<p, encoded by GDPS-49056, GDPS-49263, GDPS-49055
   follows step 6
9. ammonium + L-glutamate + ATP => H+ + L-glutamine + ADP + phosphate (EC 6.3.1.2)
   enzyme: glutamate-ammonia ligase, encoded by GDPS-48125, GDPS-50960, GDPS-45815, GDPS-46334, GDPS-45689, GDPS-53904, GDPS-52073, GDPS-47860, GDPS-52074, GDPS-52072, GDPS-49161, GDPS-45498, GDPS-47696, GDPS-48672, GDPS-47051, GDPS-49374, GDPS-52246, GDPS-53289

Genes (50): GDPS-52749, GDPS-54025, GDPS-52748, GDPS-52750, GDPS-49785, GDPS-50688, GDPS-46308, GDPS-48724, GDPS-48990, GDPS-49605, GDPS-48770, GDPS-50531, GDPS-48233, GDPS-48587, GDPS-47675, GDPS-51467, GDPS-50338, GDPS-53139, GDPS-51262, GDPS-49645, GDPS-49436, GDPS-49602, GDPS-45782, GDPS-48548, GDPS-53727, GDPS-52899, GDPS-46338, GDPS-52682, GDPS-48347, GDPS-49056, GDPS-49263, GDPS-49055, GDPS-48125, GDPS-50960, GDPS-45815, GDPS-46334, GDPS-45689, GDPS-53904, GDPS-52073, GDPS-47860, GDPS-52074, GDPS-52072, GDPS-49161, GDPS-45498, GDPS-47696, GDPS-48672, GDPS-47051, GDPS-49374, GDPS-52246, GDPS-53289

Pathway name: glutamine biosynthesis III

Identifier: PWY-6549
Synonyms: L-glutamine biosynthesis (nitrogen remobilization from senescing leaves); glutamine biosynthesis (nitrogen remobilization from senescing leaves)
Pathway class: L-glutamine Biosynthesis
Linked pathways: pyruvate -> alanine degradation III
Evidence in the reference record: experimental
References: PMID 20202167

Summary (from the reference record of this pathway):
General Background In plants, the protein levels in seeds influence seed survival in natural settings and help determine the seeds' nutritional value and processing properties when they are grown for human and animal consumption. A large fraction of this protein content may be derived from the remobilization of nitrogen from proteins in senescing leaves [PMID 11244107, 16690166, 17244043]. This nitrogen can be transported in the form of amino acids, prinicipally glutamine, through the phloem. Improving the efficiency of this process could lead to the production of seed-based crops with higher protein levels [PMID 20202167]. One of the enzymes in this pathway, pyruvate, orthodiphosphate dikinase (PPDK), plays a prominent role in photosynthesis in C4 plants such as Zea mays (maize), yet it is also expressed in C3 plants, such as Arabidopsis thaliana col. This pathway may help to explain the physiological function of PPDK in C3 plants [PMID 20202167]. Interestingly, in all plant species studied to date, both a cytosolic and a chloroplastic isoform of the PPDK enzyme are generated from alternative promoters upstream of the same chromosomal locus. Over-expression of the cytosolic form of this enzyme in Arabidopsis during senescence can lead to an increase in seed weight and seed nitrogen content indicating that this form of the enzyme may be important for nitrogen remobilization [PMID 20202167]. About This Pathway Portions of this pathway likely occurs in several subcellular compartments, notably, the cytosol, mitochondria, and chloroplast. The pyruvate that initally feeds into this pathway may be derived from the deamination of some amino acids, such as threonine, glycine, serine, alanine, and cysteine. Starting with pyruvate, after the sequential activities of cytosolic PPDK and PEP carboxylase, the oxaloacetate (OAA) produced can flow into the TCA cycle in the mitochondria where it can be converted to citrate. The citrate may be metabolized in the mitochondria or the cytosol by aconitase. The subsequent transformation of isocitrate into 2-oxoglutarate can be catalyzed by NAD+-dependent isocitrate dehydrogenase in the mitochondria [PMID 16527867] or by NADP+-dependent isocitrate dehydrogenase in the cytosol [PMID 20199623, 20202167]. In the chloroplast, this 2-oxoglutarate carbon skeleton can then be transformed into a nitrogen-transporting amino acid by the activities of glutamate synthase and glutamine synthase. The resulting L-glutamine can then be exported to seeds through the phloem [PMID 20202167].
